Organism: Davidia involucrata
Source: MapMan bin assignment (PLAZA 5.0)

Exosome complex (40):
Dinv30321 Dinv43889 Dinv06003 Dinv02900 Dinv32549 Dinv22125 Dinv17597 Dinv30994 Dinv04310 Dinv26619 Dinv33448 Dinv25060 Dinv21284 Dinv26473 Dinv28598 Dinv29629 Dinv34860 Dinv20169 Dinv40201 Dinv12482 Dinv32724 Dinv04442 Dinv14699 Dinv31109 Dinv14260
Dinv18279 Dinv36800 Dinv33921 Dinv06849 Dinv27896 Dinv05430 Dinv12607 Dinv39602 Dinv28311 Dinv33922 Dinv39713 Dinv32970 Dinv27266 Dinv26740 Dinv04441

MRNA deadenylation-dependent decay (44):
Dinv02015 Dinv04380 Dinv05806 Dinv06354 Dinv06565 Dinv06828 Dinv08936 Dinv10340 Dinv10376 Dinv10719 Dinv11442 Dinv11574 Dinv11816 Dinv14587 Dinv16364 Dinv16522 Dinv17080 Dinv19622 Dinv21164 Dinv21699 Dinv22820 Dinv24006 Dinv24054 Dinv26286 Dinv29182
Dinv31323 Dinv31369 Dinv31723 Dinv31741 Dinv32458 Dinv32813 Dinv32814 Dinv32863 Dinv35704 Dinv36441 Dinv37006 Dinv37244 Dinv37245 Dinv38596 Dinv40896 Dinv42515 Dinv43788 Dinv44111 Dinv44771

Non-canonical decapping and decay (3):
Dinv25152, Dinv28888, Dinv31829

MapMan bin: RNA processing > RNA surveillance
Identifier: 16.4
Parent bin: RNA processing
Child terms with annotated genes: RNA processing > RNA surveillance > exosome complex (40); RNA processing > RNA surveillance > mRNA deadenylation-dependent decay (44); RNA processing > RNA surveillance > non-canonical RNA decapping and decay (3)
